MapMan bin: Cell wall organisation > cellulose > cellulose synthase complex (CSC) > CSC components > cellulose synthase (CesA)
Species: Trifolium pratense
Database: MapMan bin assignment (PLAZA 5.0)
Identifier: 21.1.1.1.1
Parent bin: Cell wall organisation > cellulose > cellulose synthase complex (CSC) > CSC components

Genes assigned to this bin (11):
TPR.G2218, TPR.G6749, TPR.G1876, TPR.G3569, TPR.G31849, TPR.G12173, TPR.G4456, TPR.G28703, TPR.G18720, TPR.G5682, TPR.G24873
